AGORA2 Anaerobacillus macyae DSM 16346: Nucleotide interconversion
Organism: Anaerobacillus macyae DSM 16346
54 reactions and 40 genes.

reaction | equation | compartment | EC | gene rule | PMID
ADK1: Adenylate Kinase | AMP + ATP <=> 2 ADP | cytosol | 2.7.4.3 | AB986_RS19590 | -
ADK2: adenylate kinase (Inorganic triphosphate) | AMP + triphosphate(5-) <=> ADP + Diphosphate | cytosol | 2.7.4.3 | AB986_RS19590 | -
ADNCYC: Adenylate Cyclase | ATP => 3,5-cyclic AMP(1-) + Diphosphate | cytosol | 4.6.1.1 | (AB986_RS11050 or AB986_RS06410) or (AB986_RS11050 or AB986_RS06410) | -
ADPRDP: ADPribose Diphosphatase | ADPribose + H2O => AMP + 2 H+ + alpha-D-Ribose 5-phosphate | cytosol | 3.6.1.13 | AB986_RS01750 | -
BPNT: 3, 5-Bisphosphate Nucleotidase | H2O + adenosine 3,5-bismonophosphate(4-) => AMP + phosphate | cytosol | 3.1.3.7, 3.1.3.97 | AB986_RS12815 | -
CYTDK1: ATPcytidine 5-Phosphotransferase | ATP + Cytidine => ADP + CMP + H+ | cytosol | 2.7.1.213, 2.7.1.48 | AB986_RS17160 or AB986_RS02580 | -
CYTDK2: cytidine kinase (GTP) | Cytidine + GTP => CMP + GDP + H+ | cytosol | 2.7.1.213, 2.7.1.48 | AB986_RS17160 or AB986_RS02580 | -
CYTK1: Cytidylate Kinase (CMP) | ATP + CMP <=> ADP + CDP | cytosol | 2.7.4.14, 2.7.4.25 | AB986_RS02070 | -
NDPK3: Nucleoside-Diphosphate Kinase (ATP:CDP) | ATP + CDP <=> ADP + CTP | cytosol | 2.7.4.6 | AB986_RS02165 | -
RNDR3: Ribonucleoside-Diphosphate Reductase (CDP) | CDP + Reduced thioredoxin => dCDP + H2O + Oxidized thioredoxin | cytosol | 1.17.4.1 | AB986_RS14480 or AB986_RS14475 | -
CYTK2: Cytidylate Kinase (dCMP) | ATP + dCMP <=> ADP + dCDP | cytosol | 2.7.4.13, 2.7.4.14, 2.7.4.25 | AB986_RS02070 | -
NDPK7: Nucleoside-Diphosphate Kinase (ATP:dCDP) | ATP + dCDP <=> ADP + dCTP | cytosol | 2.7.4.6 | AB986_RS02165 | -
DURIK1: Deoxyuridine Kinase (ATP:Deoxyuridine) | ATP + Deoxyuridine => ADP + dUMP + H+ | cytosol | 2.7.1.145, 2.7.1.21 | AB986_RS11755 | -
TMDS: Thymidylate Synthase | dUMP + 5,10-Methylenetetrahydrofolate => 7,8-Dihydrofolate + dTMP | cytosol | 2.1.1.45 | AB986_RS04215 | -
DTMPK: DTMP Kinase | ATP + dTMP => ADP + dTDP | cytosol | 2.7.4.12, 2.7.4.13, 2.7.4.9 | AB986_RS19715 | -
NDPK4: Nucleoside-Diphosphate Kinase (ATP:dTDP) | ATP + dTDP <=> ADP + dTTP | cytosol | 2.7.4.6 | AB986_RS02165 | -
DURIPP: Deoxyuridine Phosphorylase | Deoxyuridine + phosphate <=> 2-Deoxy-D-ribose 1-phosphate + uracil | cytosol | 2.4.2.1, 2.4.2.2, 2.4.2.3, 2.4.2.4 | (AB986_RS01130 or AB986_RS01785 or AB986_RS07090 or AB986_RS01195) or AB986_RS01790 | -
INSH: Inosine hydrolase | H2O + Inosine => Hypoxanthine + D-ribose | cytosol | 3.2.2.8 | AB986_RS16500 or AB986_RS13075 or AB986_RS07380 | -
NDPK1: Nucleoside-Diphosphate Kinase (ATP:GDP) | ATP + GDP <=> ADP + GTP | cytosol | 2.7.4.6 | AB986_RS02165 | -
NDPK2: Nucleoside-Diphosphate Kinase (ATP:UDP) | ATP + UDP <=> ADP + UTP | cytosol | 2.7.4.6 | AB986_RS02165 | -
CTPS1: CTP Synthase (NH3) | ATP + Ammonium + UTP => ADP + CTP + 2 H+ + phosphate | cytosol | 6.3.4.2 | AB986_RS11710 | -
CYTDK4: UTPcytidine 5-phosphotransferase | Cytidine + UTP => CMP + H+ + UDP | cytosol | 2.7.1.48 | AB986_RS17160 or AB986_RS02580 | -
NTD7: 5-Nucleotidase (AMP) | AMP + H2O => Adenosine + phosphate | cytosol | 3.1.3.5 | AB986_RS12075 or AB986_RS03355 | -
PUNP1: Purine-Nucleoside Phosphorylase (Adenosine) | Adenosine + phosphate <=> Adenine + alpha-D-Ribose 1-phosphate | cytosol | 2.4.2.1 | AB986_RS01785 or AB986_RS01130 or AB986_RS07090 or AB986_RS01195 | -
ADD: adenine deaminase | Adenine + H2O + H+ => Hypoxanthine + Ammonium | cytosol | 3.5.4.2 | AB986_RS10850 or AB986_RS20200 | -
PUNP7: Purine-Nucleoside Phosphorylase (Xanthosine) | phosphate + xanthosine <=> alpha-D-Ribose 1-phosphate + Xanthine | cytosol | 2.4.2.-, 2.4.2.1 | AB986_RS01195 or AB986_RS07090 or AB986_RS01130 or AB986_RS01785 | -
RNDR1: Ribonucleoside-Diphosphate Reductase (ADP) | ADP + Reduced thioredoxin => dADP + H2O + Oxidized thioredoxin | cytosol | 1.17.4.1 | AB986_RS14480 or AB986_RS14475 | -
GK2: guanylate kinase (GMPdATP) | dATP + GMP <=> dADP + GDP | cytosol | 2.7.4.8 | AB986_RS05505 | -
NDPK8: Nucleoside-Diphosphate Kinase (ATP:dADP) | ATP + dADP <=> ADP + dATP | cytosol | 2.7.4.6 | AB986_RS02165 | -
r0345: ATP:AMP Phosphotransferase Ec:2.7.4.11 | ATP + dAMP(2-) <=> ADP + dADP | cytosol | 2.7.4.11 | AB986_RS19590 | -
RNDR2: Ribonucleoside-Diphosphate Reductase (GDP) | GDP + Reduced thioredoxin => dGDP + H2O + Oxidized thioredoxin | cytosol | 1.17.4.1 | AB986_RS14480 or AB986_RS14475 | -
DGK1: Deoxyguanylate Kinase (dGMP:ATP) | ATP + dGMP <=> ADP + dGDP | cytosol | 2.7.4.12, 2.7.4.13, 2.7.4.8 | AB986_RS05505 | -
NDPK5: Nucleoside-Diphosphate Kinase (ATP:dGDP) | ATP + dGDP <=> ADP + dGTP | cytosol | 2.7.4.6 | AB986_RS02165 | -
RNDR4: Ribonucleoside-Diphosphate Reductase (UDP) | Reduced thioredoxin + UDP => dUDP + H2O + Oxidized thioredoxin | cytosol | 1.17.4.1 | AB986_RS14480 or AB986_RS14475 | -
NDPK6: Nucleoside-Diphosphate Kinase (ATP:dUDP) | ATP + dUDP <=> ADP + dUTP | cytosol | 2.7.4.6 | AB986_RS02165 | -
SADT: Sulfate Adenylyltransferase | ATP + H+ + sulfate => 5-adenylyl sulfate(2-) + Diphosphate | cytosol | 2.7.7.4 | AB986_RS00145 or AB986_RS12225 | -
ADSK: Adenylyl-Sulfate Kinase | 5-adenylyl sulfate(2-) + ATP => ADP + H+ + Phosphoadenosine phosphosulfate | cytosol | 2.7.1.25 | AB986_RS12215 or AB986_RS00150 | -
TMDK1: Thymidine Kinase (ATP:Thymidine) | ATP + Thymidine => ADP + dTMP + H+ | cytosol | 2.7.1.145, 2.7.1.21 | AB986_RS11755 | -
URIDK1: uridylate kinase (UMP) | ATP + UMP => ADP + UDP | cytosol | 2.7.4.22 | - | -
ADSS: Adenylosuccinate Synthase | L-aspartate + GTP + IMP => N6-(1,2-Dicarboxyethyl)-AMP + GDP + 2 H+ + phosphate | cytosol | 6.3.4.4 | AB986_RS10615 | -
CYTDK3: ITPcytidine 5-phosphotransferase | Cytidine + ITP(3-) => CMP + H+ + IDP(3-) | cytosol | 2.7.4.14 | AB986_RS02070 | -
NDPK9: Nucleoside-Diphosphate Kinase (ATP:IDP) | ATP + IDP(3-) <=> ADP + ITP(3-) | cytosol | 2.7.4.6 | AB986_RS02165 | -
DADNK: Deoxyadenosine Kinase | ATP + 2-deoxyadenosine => ADP + dAMP(2-) + H+ | cytosol | 2.7.1.145, 2.7.1.74, 2.7.1.76 | (AB986_RS10405 or AB986_RS10400) and (AB986_RS10405 or AB986_RS10400) | -
NTD6: 5-Nucleotidase (dAMP) | dAMP(2-) + H2O => 2-deoxyadenosine + phosphate | cytosol | 3.1.3.5, 3.1.3.89 | AB986_RS03355 or AB986_RS12075 | -
GK1: Guanylate Kinase (GMP:ATP) | ATP + GMP <=> ADP + GDP | cytosol | 2.7.4.8 | AB986_RS05505 | -
GMPR: GMP Reductase | GMP + 2 H+ + NADPH => IMP + NADP+ + Ammonium | cytosol | 1.7.1.7 | AB986_RS09380 | -
IMPD: IMP Dehydrogenase | H2O + IMP + NAD+ => H+ + NADH + Xanthosine 5-phosphate | cytosol | 1.1.1.205 | AB986_RS10435 or AB986_RS17670 or AB986_RS06175 | -
GMPS2: GMP Synthase | ATP + L-glutamine + H2O + Xanthosine 5-phosphate => AMP + L-glutamate + GMP + 2 H+ + Diphosphate | cytosol | 6.3.5.2 | AB986_RS19990 | -
NTD9: 5-Nucleotidase (GMP) | GMP + H2O => Guanosine + phosphate | cytosol | 3.1.3.5 | AB986_RS12075 or AB986_RS03355 | -
GNNUC: Guanosine ribohydrolase | Guanosine + H2O => Guanine + D-ribose | cytosol | 3.2.2.1 | AB986_RS13075 or AB986_RS07380 or AB986_RS16500 | -
NTD10: 5-Nucleotidase (XMP) | H2O + Xanthosine 5-phosphate => phosphate + xanthosine | cytosol | 3.1.3.5 | AB986_RS03355 or AB986_RS12075 | -
XTSNH: Xanthosine hydrolase | H2O + xanthosine => D-ribose + Xanthine | cytosol | 3.2.2.8 | AB986_RS13075 or AB986_RS07380 or AB986_RS16500 | -
NTD8: 5-Nucleotidase (dGMP) | dGMP + H2O => Deoxyguanosine + phosphate | cytosol | 3.1.3.5, 3.1.3.89 | AB986_RS12075 or AB986_RS03355 | -
r0456: ATP:Deoxyguanosine 5-Phosphotransferase | ATP + Deoxyguanosine => ADP + dGMP + H+ | cytosol | 2.7.1.113 | (AB986_RS10400 or AB986_RS10405) and (AB986_RS10400 or AB986_RS10405) | -

Genes: AB986_RS10850, AB986_RS20200, AB986_RS19590, AB986_RS11050, AB986_RS06410, AB986_RS01750, AB986_RS12215, AB986_RS00150, AB986_RS10615, AB986_RS12815, AB986_RS11710, AB986_RS17160, AB986_RS02580, AB986_RS02070, AB986_RS10405, AB986_RS10400, AB986_RS05505, AB986_RS19715, AB986_RS11755, AB986_RS01130, AB986_RS01785, AB986_RS07090, AB986_RS01195, AB986_RS01790, AB986_RS09380, AB986_RS19990, AB986_RS13075, AB986_RS07380, AB986_RS16500, AB986_RS10435, AB986_RS17670, AB986_RS06175, AB986_RS02165, AB986_RS03355, AB986_RS12075, AB986_RS14480, AB986_RS14475, AB986_RS00145, AB986_RS12225, AB986_RS04215